Integrated stress response (ISR) signaling pathway - Rhodobacteraceae bacterium SC52
KEGG pathway faq04156
Organism: Rhodobacteraceae bacterium SC52 (Prokaryotes > Bacteria > Alphaproteobacteria > unclassified Paracoccaceae)
The steps and any description are KEGG's general ones. This genome's genes are matched to them by orthology.
Only part of this genome's gene assignments is listed here.
Class: Cellular Processes > Cell growth and death

Genes
  dnaK (G5B39_03080): molecular chaperone DnaK [K04043]
  groL (G5B39_03370): chaperonin GroEL [K04077; EC 5.6.1.7]
  G5B39_00435: gamma-glutamylcyclotransferase [K07232; EC 4.3.2.7]
